Coenzyme metabolism > tetrapyrrol biosynthesis > 5-aminolevulinic acid formation > glutamyl-tRNA reductase regulation > regulatory factor (FLU)
Secale cereale, MapMan bin assignment (PLAZA 5.0)

Identifier: 7.12.1.3.1
Parent bin: Coenzyme metabolism > tetrapyrrol biosynthesis > 5-aminolevulinic acid formation > glutamyl-tRNA reductase regulation

Genes assigned to this bin (3):
- GWHGASIY025774
- GWHGASIY023184
- GWHGASIY034766
